GMP biosynthesis in Pavo cristatus

Class: Purine metabolism. Proteins placed by automatic annotation (unreviewed entries).

Other members. Genes: ENSPSTG00000006013.1 (A0A8C9F037)
